D-Amino acid metabolism - Pseudomonas syringae pv. tomato DC3000
KEGG pathway pst00470
Organism: Pseudomonas syringae pv. tomato DC3000 (Prokaryotes > Bacteria > other Gammaproteobacteria > Pseudomonas)
Projected from a reference pathway through KEGG orthologs, so not all of it need apply to this organism.
Class: Metabolism > Metabolism of other amino acids

Reactions
* 2,5-Dioxopentanoate => 2-Oxoglutarate. 2,5-Dioxopentanoate + NADP+ + H2O <=> 2-Oxoglutarate + NADPH + H+ (R00264, EC 1.2.1.26). Catalysed by 2,5-dioxopentanoate dehydrogenase: PSPTO_3323.
* L-Alanine <=> D-Alanine (R00401, EC 5.1.1.1). Catalysed by alanine racemase: dadX (PSPTO_0103).
* D-Alanine => D-Alanyl-D-alanine. ATP + 2 D-Alanine <=> ADP + Orthophosphate + D-Alanyl-D-alanine (R01150, EC 6.3.2.4). Catalysed by D-alanine-D-alanine ligase: PSPTO_4182, PSPTO_4406.
* D-Glutamine => D-Glutamate. D-Glutamine + H2O <=> D-Glutamate + Ammonia (R01579, EC 3.5.1.2). Catalysed by glutaminase: PSPTO_2488.
* D-Glutamate => UDP-N-acetylmuramoyl-L-alanyl-D-glutamate. ATP + UDP-N-acetylmuramoyl-L-alanine + D-Glutamate <=> ADP + Orthophosphate + UDP-N-acetylmuramoyl-L-alanyl-D-glutamate (R02783, EC 6.3.2.9). Catalysed by UDP-N-acetylmuramoylalanine--D-glutamate ligase: murD (PSPTO_4410).
* L-Glutamate <=> D-Glutamate (R00260, EC 5.1.1.3). Catalysed by glutamate racemase: murI (PSPTO_1112).
* D-Phenylalanine => Phenylpyruvate. D-Phenylalanine + H2O + Quinone <=> Phenylpyruvate + Ammonia + Hydroquinone (R01374, EC 1.4.5.1). Catalysed by D-amino-acid dehydrogenase: dadA (PSPTO_0101).
* D-Cysteine => Pyruvate. D-Cysteine + H2O <=> Hydrogen sulfide + Ammonia + Pyruvate (R01874, EC 4.4.1.15). Catalysed by D-cysteine desulfhydrase: PSPTO_5179.
* LL-2,6-Diaminoheptanedioate <=> meso-2,6-Diaminoheptanedioate (R02735, EC 5.1.1.7). Catalysed by diaminopimelate epimerase: dapF (PSPTO_0224).
* meso-2,6-Diaminoheptanedioate => L-Lysine. meso-2,6-Diaminoheptanedioate <=> L-Lysine + CO2 (R00451, EC 4.1.1.20). Catalysed by diaminopimelate decarboxylase: lsyA-1 (PSPTO_0209), lsyA-2 (PSPTO_0225).

Compounds on the reference map, across all species
Pyruvate; L-Glutamate; 2-Oxoglutarate; Oxaloacetate; Glycine; L-Alanine; L-Lysine; L-Aspartate; L-Arginine; L-Glutamine; L-Serine; L-Methionine; L-Ornithine; L-Phenylalanine; Acetaldehyde; L-Cysteine; D-Alanine; Putrescine; L-Histidine; L-Proline; Phenylpyruvate; L-Threonine; D-Glutamate; D-Aspartate; 5-Aminopentanoate; 2,5-Dioxopentanoate; D-Ornithine; N-Acetyl-L-glutamate; LL-2,6-Diaminoheptanedioate; meso-2,6-Diaminoheptanedioate; UDP-N-acetylmuramoyl-L-alanyl-D-glutamate; D-Lysine; D-Serine; D-Proline; D-Arginine; D-Cysteine; D-Glutamine; D-Threonine; D-Methionine; D-Alanyl-D-alanine; 5-Amino-2-oxopentanoic acid; Hydroxyproline; 4-Methylthio-2-oxobutanoic acid; Bacitracin; Cadaverine; D-Lombricine; 5-Oxo-D-proline; D-Phenylalanine; N-Phospho-D-lombricine; 6-Amino-2-oxohexanoate; 2-Amino-4-oxopentanoic acid; cis-4-Hydroxy-D-proline; 1-Pyrroline-2-carboxylate; 5-Guanidino-2-oxopentanoate; 5-D-Glutamyl-D-glutamyl-peptide; (2R,4S)-2,4-Diaminopentanoate; O-D-Alanyl-poly(ribitol phosphate); 1-Pyrroline-4-hydroxy-2-carboxylate; D-Alanyl-alanyl-poly(glycerolphosphate); (2R,5S)-2,5-Diaminohexanoate; N-Acetyl-D-phenylalanine; 2-Amino-5-oxohexanoate; Linatine; 2-Oxo-4-hydroxy-5-aminovalerate; Pyrrole-2-carboxylate; D-Histidine; Staphylopine; (2S)-2-Amino-4-{[(1R)-1-carboxy-2-(1H-imidazol-4-yl)ethyl]amino}butanoate; N-Acetyl-D-glutamate

Related pathways
* Glycolysis / Gluconeogenesis; Citrate cycle (TCA cycle); Alanine, aspartate and glutamate metabolism; Glycine, serine and threonine metabolism; Cysteine and methionine metabolism; Lysine biosynthesis; Lysine degradation; Arginine and proline metabolism; Histidine metabolism; Phenylalanine metabolism; Peptidoglycan biosynthesis; Pyruvate metabolism
